Guanine degradation in Gemmobacter aquatilis

Class: Purine metabolism. Proteins placed by automatic annotation (unreviewed entries).

Sub-pathway: xanthine from guanine
Step 1 of 1: guanine deaminase (EC 3.5.4.3). Genes: SAMN04488103_10319 (A0A1H8DFY6)
  guanine + H2O + H(+) = xanthine + NH4(+) [RHEA:14665]
